Organism: Malus domestica
Source: MapMan bin assignment (PLAZA 5.0)

Genes assigned to this bin (1):
- MD04G1066100

MapMan bin: Cell cycle organisation > germline development > gamete fusion > gamete membrane fusogen (HAP2)
Identifier: 13.7.2.1
Parent bin: Cell cycle organisation > germline development > gamete fusion
